One subsystem of EMBL GEMs Anaerotruncus rubiinfantis MT15, a genome-scale metabolic model of Anaerotruncus rubiinfantis MT15: 13 reactions and 10 genes.
The model file names no subsystems; reactions are grouped by the subsystem or pathway that their identifiers have in BiGG, VMH, KEGG or MetaCyc, so a group may be only a fragment of its pathway.

1. 2-aceto-2-hydroxybutanoate synthase, EC 2.2.1.6
   2-Oxobutanoate + H+ + Pyruvate => (S)-2-Aceto-2-hydroxybutanoate + CO2  (cytosol)
   Genes: (ilvN [WP_066455462_1] and WP_079988344.1) or (BN4275_RS13760 [WP_066459282_1] and WP_079988344.1)

2. Ketol-acid reductoisomerase (2-Acetolactate), EC 1.1.1.86
   (S)-2-Aceto-2-hydroxybutanoate + H+ + NADPH <=> (R)-2,3-Dihydroxy-3-methylpentanoate + NADP+  (cytosol)

3. Dihydroxy-acid dehydratase (2,3-dihydroxy-3-methylpentanoate), EC 4.2.1.9
   (R)-2,3-Dihydroxy-3-methylpentanoate => (S)-3-Methyl-2-oxopentanoate + H2O  (cytosol)
   Genes: ilvD [WP_066458062_1]

4. Acetolactate synthase, EC 2.2.1.6
   H+ + 2 Pyruvate => (S)-2-Acetolactate + CO2  (cytosol)
   Genes: WP_079988344.1 or (ilvN [WP_066455462_1] and WP_079988344.1) or (BN4275_RS13760 [WP_066459282_1] and WP_079988344.1)

5. Ketol-acid reductoisomerase (2,3-dihydroxy-3-methylbutanoate), EC 1.1.1.86
   (R)-2,3-Dihydroxy-3-methylbutanoate + NADP+ <=> (S)-2-Acetolactate + H+ + NADPH  (cytosol)

6. Dihydroxy-acid dehydratase (2,3-dihydroxy-3-methylbutanoate), EC 4.2.1.9
   (R)-2,3-Dihydroxy-3-methylbutanoate => 3-Methyl-2-oxobutanoate + H2O  (cytosol)
   Genes: ilvD [WP_066458062_1]

7. 2-isopropylmalate synthase, EC 2.3.3.13
   3-Methyl-2-oxobutanoate + Acetyl-CoA + H2O => 3-Carboxy-3-hydroxy-4-methylpentanoate + CoA + H+  (cytosol)
   Genes: cimA [WP_066459999_1] or BN4275_RS14255 [WP_066460475_1]

8. 2-isopropylmalate hydratase, EC 4.2.1.33
   2-Isopropylmaleate + H2O <=> 3-Carboxy-3-hydroxy-4-methylpentanoate  (cytosol)
   Genes: leuC [WP_066459472_1] and leuD [WP_066459474_1]

9. Valine dehydrogenase, EC 1.4.1.23, 1.4.1.9
   H2O + NAD+ + L-Valine <=> 3-Methyl-2-oxobutanoate + H+ + NADH + Ammonium  (cytosol)
   Genes: BN4275_RS14955 [WP_066459726_1]

10. 3-isopropylmalate dehydrogenase, EC 1.1.1.85
   3-Carboxy-2-hydroxy-4-methylpentanoate + NAD+ => 3-Carboxy-4-methyl-2-oxopentanoate + H+ + NADH  (cytosol)
   Genes: leuB [WP_066453084_1]

11. 2-Oxo-4-methyl-3-carboxypentanoate decarboxylation, EC 1.1.1.85
   3-Carboxy-4-methyl-2-oxopentanoate + H+ => 4-Methyl-2-oxopentanoate + CO2  (cytosol)
   Genes: none (spontaneous)

12. L leucine dehydrogenase, EC 1.4.1.9
   H2O + L-Leucine + NAD+ <=> 4-Methyl-2-oxopentanoate + H+ + NADH + Ammonium  (cytosol)
   Genes: BN4275_RS14955 [WP_066459726_1]

13. 3-isopropylmalate dehydratase, EC 4.2.1.33
   3-Carboxy-2-hydroxy-4-methylpentanoate <=> 2-Isopropylmaleate + H2O  (cytosol)
   Genes: leuC [WP_066459472_1] and leuD [WP_066459474_1]

Genes: ilvN, WP_079988344.1, BN4275_RS13760, ilvD, leuB, leuC, leuD, cimA, BN4275_RS14255, BN4275_RS14955

Subsystem: Valine, leucine, and isoleucine metabolism